Pathway: RNA polymerase - Thiomonas intermedia
KEGG pathway tin03020
Organism: Thiomonas intermedia (Prokaryotes > Bacteria > Betaproteobacteria > Thiomonas)
Projected from a reference pathway through KEGG orthologs, so not all of it need apply to this organism.
Class: Genetic Information Processing > Transcription

[Genes]
- Tint_3106: DNA-directed RNA polymerase, beta subunit [K03043; EC 2.7.7.6]
- Tint_3105: DNA-directed RNA polymerase, beta' subunit [K03046; EC 2.7.7.6]
- Tint_2610: DNA-directed RNA polymerase, alpha subunit [K03040; EC 2.7.7.6]
- Tint_2664: DNA-directed RNA polymerase, omega subunit [K03060; EC 2.7.7.6]
